Organism: Rotaria magnacalcarata. Proteins placed by automatic annotation (unreviewed entries).

Sub-pathway: D-ribose 5-phosphate from beta-D-ribopyranose
Step 2 of 2: ribokinase (EC 2.7.1.15). Genes: OVN521_LOCUS9671 (A0A819HRF4)
  D-ribose + ATP = D-ribose 5-phosphate + ADP + H(+) [RHEA:13697]

Pathway: D-ribose degradation (carbohydrate metabolism) in Rotaria magnacalcarata.
